Organism: Homo sapiens
Evidence: text mining, prediction, high-throughput screens or automatic expansion of pathway diagrams; not curated as such by hand

Text-mined or predicted regulation:
1. Transcription factors without a cited paper, each regulates transcription of [this gene product]: CTCF, ETS1, FOS, STAT1 [PAZAR, DoRothEA confidence D]

Target: RPL39
Identifier: P62891
Protein name: Large ribosomal subunit protein eL39